MapMan bin: External stimuli response > light > UV-A/blue light > zeitlupe-mediated photoperception > substrate adaptor of SCF E3 ubiquitin ligase complex (ADO)
Species: Citrus clementina
Database: MapMan bin assignment (PLAZA 5.0)
Identifier: 26.1.2.3.1
Parent bin: External stimuli response > light > UV-A/blue light > zeitlupe-mediated photoperception

Genes assigned to this bin (2):
- LOC18052906 (adagio protein 3)
- LOC18055998 (adagio protein 1)
